Glutamate metabolism in Effusibacillus pohliae DSM 22757
Subsystem of EMBL GEMs Effusibacillus pohliae DSM 22757, a genome-scale metabolic model of Effusibacillus pohliae DSM 22757. It holds 3 reactions and 4 genes.
The model file names no subsystems; reactions are grouped by the subsystem or pathway that their identifiers have in BiGG, VMH, KEGG or MetaCyc, so a group may be only a fragment of its pathway.

reaction | equation | compartment | EC | gene rule | PMID
GLNS: Glutamine synthetase | ATP + L-Glutamate + Ammonium -> ADP + L-Glutamine + H+ + Phosphate | cytosol | 6.3.1.2 | WP_018133348.1 | -
GLUSy: Glutamate synthase (NADPH) | 2-Oxoglutarate + L-Glutamine + H+ + NADPH -> 2 L-Glutamate + NADP+ | cytosol | 1.4.1.13 | WP_018131100.1 and WP_018131528.1 | -
GLUDxi: Glutamate dehydrogenase  NAD | L-Glutamate + H2O + NAD+ -> 2-Oxoglutarate + H+ + NADH + Ammonium | cytosol | 1.4.1.4 | WP_018130754.1 | -

Genes: WP_018133348.1, WP_018130754.1, WP_018131100.1, WP_018131528.1